Organism: Solanum tuberosum
Source: PlantRegMap
Method: promoter motif matches that lie in conserved elements or pass the FunTFBS conservation filter

Targets with a functional binding site (FunTFBS) (84):
PGSC0003DMG400000863, PGSC0003DMG400002762, PGSC0003DMG400002837, PGSC0003DMG400004596, PGSC0003DMG400004699, PGSC0003DMG400006224, PGSC0003DMG400006271, PGSC0003DMG400006313, PGSC0003DMG400006578, PGSC0003DMG400006855, PGSC0003DMG400006933, PGSC0003DMG400007134, PGSC0003DMG400007809, PGSC0003DMG400008263, PGSC0003DMG400008265, PGSC0003DMG400009072, PGSC0003DMG400009111, PGSC0003DMG400010038, PGSC0003DMG400010092, PGSC0003DMG400010503, PGSC0003DMG400010801, PGSC0003DMG400011568, PGSC0003DMG400011587, PGSC0003DMG400012624, PGSC0003DMG400013247,
PGSC0003DMG400013762, PGSC0003DMG400013825, PGSC0003DMG400014092, PGSC0003DMG400014345, PGSC0003DMG400014482, PGSC0003DMG400014542, PGSC0003DMG400014590, PGSC0003DMG400014879, PGSC0003DMG400016006, PGSC0003DMG400016638, PGSC0003DMG400017777, PGSC0003DMG400018307, PGSC0003DMG400018408, PGSC0003DMG400018488, PGSC0003DMG400019337, PGSC0003DMG400019528, PGSC0003DMG400019822, PGSC0003DMG400020212, PGSC0003DMG400020299, PGSC0003DMG400021435, PGSC0003DMG400021627, PGSC0003DMG400021727, PGSC0003DMG400022172, PGSC0003DMG400022303, PGSC0003DMG400022869,
PGSC0003DMG400022897, PGSC0003DMG400023771, PGSC0003DMG400024310, PGSC0003DMG400024978, PGSC0003DMG400025203, PGSC0003DMG400025345, PGSC0003DMG400025822, PGSC0003DMG400025856, PGSC0003DMG400026189, PGSC0003DMG400026500, PGSC0003DMG400027021, PGSC0003DMG400027089, PGSC0003DMG400027362, PGSC0003DMG400027736, PGSC0003DMG400027857, PGSC0003DMG400028413, PGSC0003DMG400030500, PGSC0003DMG400030911, PGSC0003DMG400031468, PGSC0003DMG400031778, PGSC0003DMG400032793, PGSC0003DMG400033046, PGSC0003DMG400033876, PGSC0003DMG400036567, PGSC0003DMG400046574,
PGSC0003DMG401009344, PGSC0003DMG401019151, PGSC0003DMG401028709, PGSC0003DMG401031045, PGSC0003DMG402000796, PGSC0003DMG402001693, PGSC0003DMG402006561, PGSC0003DMG402021549, PGSC0003DMG403006826

Targets with a motif in a conserved element (109):
DXS1, PGSC0003DMG400000079, PGSC0003DMG400000631, PGSC0003DMG400000661, PGSC0003DMG400000711, PGSC0003DMG400000750, PGSC0003DMG400000823, PGSC0003DMG400001460, PGSC0003DMG400001599, PGSC0003DMG400001752, PGSC0003DMG400002676, PGSC0003DMG400002776, PGSC0003DMG400003116, PGSC0003DMG400003704, PGSC0003DMG400005102, PGSC0003DMG400005140, PGSC0003DMG400005997, PGSC0003DMG400006344, PGSC0003DMG400008248, PGSC0003DMG400008834, PGSC0003DMG400008853, PGSC0003DMG400008894, PGSC0003DMG400008988, PGSC0003DMG400009098, PGSC0003DMG400009104,
PGSC0003DMG400009384, PGSC0003DMG400009574, PGSC0003DMG400009877, PGSC0003DMG400009940, PGSC0003DMG400010840, PGSC0003DMG400010892, PGSC0003DMG400011419, PGSC0003DMG400011620, PGSC0003DMG400012174, PGSC0003DMG400012344, PGSC0003DMG400012783, PGSC0003DMG400012824, PGSC0003DMG400013753, PGSC0003DMG400014214, PGSC0003DMG400014487, PGSC0003DMG400014490, PGSC0003DMG400015021, PGSC0003DMG400015306, PGSC0003DMG400015330, PGSC0003DMG400015502, PGSC0003DMG400015524, PGSC0003DMG400016636, PGSC0003DMG400016844, PGSC0003DMG400017297, PGSC0003DMG400018351,
PGSC0003DMG400018544, PGSC0003DMG400018648, PGSC0003DMG400019150, PGSC0003DMG400019582, PGSC0003DMG400019641, PGSC0003DMG400019647, PGSC0003DMG400020137, PGSC0003DMG400020241, PGSC0003DMG400020291, PGSC0003DMG400020437, PGSC0003DMG400020620, PGSC0003DMG400020683, PGSC0003DMG400021322, PGSC0003DMG400021426, PGSC0003DMG400021507, PGSC0003DMG400022193, PGSC0003DMG400022388, PGSC0003DMG400022836, PGSC0003DMG400023216, PGSC0003DMG400023323, PGSC0003DMG400023907, PGSC0003DMG400024465, PGSC0003DMG400024491, PGSC0003DMG400024508, PGSC0003DMG400024632,
PGSC0003DMG400025129, PGSC0003DMG400025553, PGSC0003DMG400025632, PGSC0003DMG400026181, PGSC0003DMG400026226, PGSC0003DMG400026690, PGSC0003DMG400026856, PGSC0003DMG400027092, PGSC0003DMG400027117, PGSC0003DMG400027178, PGSC0003DMG400027194, PGSC0003DMG400027224, PGSC0003DMG400028233, PGSC0003DMG400028656, PGSC0003DMG400029591, PGSC0003DMG400030030, PGSC0003DMG400030083, PGSC0003DMG400030738, PGSC0003DMG400030970, PGSC0003DMG400031738, PGSC0003DMG400036542, PGSC0003DMG400040262, PGSC0003DMG400043421, PGSC0003DMG400043872, PGSC0003DMG400044420,
PGSC0003DMG400045983, PGSC0003DMG401005721, PGSC0003DMG401011946, PGSC0003DMG401023951, PGSC0003DMG401024850, PGSC0003DMG401025788, PGSC0003DMG402030236, PGSC0003DMG404004013, SAR2

Regulon: PGSC0003DMG400007301 targets
